L-phenylalanine degradation in Sphenodon punctatus

Class: Amino-acid degradation. Proteins placed by automatic annotation (unreviewed entries).

Sub-pathway: acetoacetate and fumarate from L-phenylalanine
Step 1 of 6: phenylalanine 4-monooxygenase (EC 1.14.16.1). Genes: ENSSPUG00000002465.1 (A0A8D0G974)
  (6R)-L-erythro-5,6,7,8-tetrahydrobiopterin + L-phenylalanine + O2 = (4aS,6R)-4a-hydroxy-L-erythro-5,6,7,8-tetrahydrobiopterin + L-tyrosine [RHEA:20273]
Step 2 of 6: tyrosine transaminase (EC 2.6.1.5); aromatic-amino-acid transaminase (EC 2.6.1.57). Genes: ENSSPUG00000005104.1 (A0A8D0GDS9)
  L-tyrosine + 2-oxoglutarate = 3-(4-hydroxyphenyl)pyruvate + L-glutamate [RHEA:15093]
Step 4 of 6: homogentisate 1,2-dioxygenase (EC 1.13.11.5). Genes: ENSSPUG00000017347.1 (A0A8D0HEV9)
  homogentisate + O2 = 4-maleylacetoacetate + H(+) [RHEA:15449]
Step 5 of 6: maleylacetoacetate isomerase (EC 5.2.1.2); glutathione transferase (EC 2.5.1.18). Genes: ENSSPUG00000009547.1 (A0A8D0GY97)
  4-maleylacetoacetate = 4-fumarylacetoacetate [RHEA:14817]
  RX + glutathione = an S-substituted glutathione + a halide anion + H(+) [RHEA:16437]
Step 6 of 6: fumarylacetoacetase (EC 3.7.1.2). Genes: ENSSPUG00000012464.1 (A0A8D0H7K0)
  4-fumarylacetoacetate + H2O = acetoacetate + fumarate + H(+) [RHEA:10244]
